Glycogen biosynthesis in Klugiella xanthotipulae

Class: Glycan biosynthesis. Proteins placed by automatic annotation (unreviewed entries).

Member: glucose-1-phosphate adenylyltransferase (EC 2.7.7.27). Genes: glgC (FB466_2321, A0A543HSS6)
  alpha-D-glucose 1-phosphate + ATP + H(+) = ADP-alpha-D-glucose + diphosphate [RHEA:12120]
Other members. Genes: glgB (FB466_2026, A0A543HRY0)
